Protein homeostasis > proteolysis > serine-type peptidase activities
Oropetium thomaeum, MapMan bin assignment (PLAZA 5.0)

Identifier: 19.4.2
Parent bin: Protein homeostasis > proteolysis
Child terms with annotated genes: Protein homeostasis > proteolysis > serine-type peptidase activities > S8-class protease (subtilisin) families (28); Protein homeostasis > proteolysis > serine-type peptidase activities > S9-class plastidial glutamyl peptidase (CGEP) (2); Protein homeostasis > proteolysis > serine-type peptidase activities > S10-class serine carboxypeptidase (SCPL) (36); Protein homeostasis > proteolysis > serine-type peptidase activities > S1-class protease (Deg) (9); Protein homeostasis > proteolysis > serine-type peptidase activities > S16-class protease (LON) (9); Protein homeostasis > proteolysis > serine-type peptidase activities > S49-class plastidial protease (SppA) (1); Protein homeostasis > proteolysis > serine-type peptidase activities > S54-class protease (RBL)) (21); Protein homeostasis > proteolysis > serine-type peptidase activities > S28-class serine carboxypeptidase (4); Protein homeostasis > proteolysis > serine-type peptidase activities > mitochondrion Clp-type protease complex (5); Protein homeostasis > proteolysis > serine-type peptidase activities > chloroplast Clp-type protease complex (15)

Protein homeostasis > proteolysis > serine-type peptidase activities > S8-class protease (subtilisin) families (28):
Ot_Chr10_g24055, Ot_Chr1_g18508, Ot_Chr1_g21002, Ot_Chr1_g21215, Ot_Chr1_gn30896, Ot_Chr2_g05776, Ot_Chr2_g16281, Ot_Chr2_gn32996, Ot_Chr3_g12647, Ot_Chr3_g18015, Ot_Chr3_gn34256, Ot_Chr3_gn34450, Ot_Chr4_gn35145, Ot_Chr4_gn35266, Ot_Chr4_gn35292, Ot_Chr4_gn35407, Ot_Chr4_gn35586, Ot_Chr5_gn36048, Ot_Chr6_g12261, Ot_Chr6_gn36976, Ot_Chr7_g26446, Ot_Chr7_g26897, Ot_Chr7_gn37672, Ot_Chr7_gn38237, Ot_Chr9_gn39354,
Ot_Chr9_gn39664, Ot_Un104_gn39978, Ot_Un66_gn41080

Protein homeostasis > proteolysis > serine-type peptidase activities > S9-class plastidial glutamyl peptidase (CGEP) (2):
Ot_Un63_g01103 Ot_Chr4_gn35041

Protein homeostasis > proteolysis > serine-type peptidase activities > S10-class serine carboxypeptidase (SCPL) (36):
Ot_Chr1_g04489, Ot_Chr1_g11148, Ot_Chr1_g20207, Ot_Chr1_gn30957, Ot_Chr1_gn30958, Ot_Chr1_gn31041, Ot_Chr1_gn31416, Ot_Chr1_gn31577, Ot_Chr2_g05650, Ot_Chr2_g05651, Ot_Chr2_g06103, Ot_Chr2_g10719, Ot_Chr2_gn32565, Ot_Chr2_gn32934, Ot_Chr3_g07169, Ot_Chr3_g18790, Ot_Chr3_g22229, Ot_Chr3_g22230, Ot_Chr4_gn34913, Ot_Chr4_gn34934, Ot_Chr4_gn35213, Ot_Chr5_g03745, Ot_Chr5_g14110, Ot_Chr5_g15517, Ot_Chr5_gn35962,
Ot_Chr6_g08759, Ot_Chr6_g08915, Ot_Chr6_g12153, Ot_Chr7_g10336, Ot_Chr7_g13187, Ot_Chr7_g13316, Ot_Chr7_gn37798, Ot_Chr9_g14469, Ot_Un100_gn39962, Ot_Un100_gn39964, Ot_Un1_g16463

Protein homeostasis > proteolysis > serine-type peptidase activities > S1-class protease (Deg) (9):
Ot_Chr10_g18256, Ot_Chr1_g04170, Ot_Chr1_g19260, Ot_Chr2_g15923, Ot_Chr5_g03433, Ot_Chr5_g03843, Ot_Chr5_g05078, Ot_Chr5_g15527, Ot_Chr6_g20698

Protein homeostasis > proteolysis > serine-type peptidase activities > S16-class protease (LON) (9):
Ot_Chr7_g13434, Ot_Chr2_g06562, Ot_Chr4_g01098, Ot_Chr3_g12462, Ot_Chr4_g25151, Ot_Chr5_g03604, Ot_Chr4_g08388, Ot_Chr7_g10140, Ot_Chr4_g26519

Protein homeostasis > proteolysis > serine-type peptidase activities > S49-class plastidial protease (SppA) (1):
Ot_Chr1_g19158

Protein homeostasis > proteolysis > serine-type peptidase activities > S54-class protease (RBL)) (21):
Ot_Chr3_g12601, Ot_Chr1_g09321, Ot_Chr9_g14572, Ot_Chr7_g10344, Ot_Chr3_gn34007, Ot_Chr2_g05700, Ot_Chr5_g03258, Ot_Un113_g07114, Ot_Chr6_gn36972, Ot_Chr4_g08310, Ot_Chr3_g13065, Ot_Chr2_g06620, Ot_Chr3_g17986, Ot_Chr1_g21656, Ot_Un105_gn39979, Ot_Chr3_g18628, Ot_Chr4_g21368, Ot_Chr3_g09649, Ot_Chr2_gn32924, Ot_Chr4_g19616, Ot_Chr6_g23791

Protein homeostasis > proteolysis > serine-type peptidase activities > S28-class serine carboxypeptidase (4):
Ot_Chr1_g21602, Ot_Chr1_gn31099, Ot_Chr2_g15756, Ot_Chr3_g12638

Protein homeostasis > proteolysis > serine-type peptidase activities > mitochondrion Clp-type protease complex (5):
Ot_Chr10_g17032 Ot_Chr1_g02496 Ot_Chr1_g09224 Ot_Chr3_g13028 Ot_Chr5_gn36188

Protein homeostasis > proteolysis > serine-type peptidase activities > chloroplast Clp-type protease complex (15):
Ot_Chr1_g11318, Ot_Chr1_g20190, Ot_Chr2_g10669, Ot_Chr3_g09627, Ot_Chr3_g12617, Ot_Chr3_g25456, Ot_Chr4_g00687, Ot_Chr4_g01112, Ot_Chr4_g01309, Ot_Chr4_g26502, Ot_Chr5_g04055, Ot_Chr6_g01793, Ot_Chr6_g08758, Ot_Chr6_gn36735, Ot_Un168_gn40549
